(R)-pantothenate biosynthesis in Chryseobacterium panacisoli

Class: Cofactor biosynthesis. Proteins placed by automatic annotation (unreviewed entries).

Sub-pathway: (R)-pantoate from 3-methyl-2-oxobutanoate
Step 1 of 2: 3-methyl-2-oxobutanoate hydroxymethyltransferase (EC 2.1.2.11). Genes: panB (FW781_19700, A0A5D8ZGJ3), panB (FW781_13235, A0A5D8ZLA6)
  (6R)-5,10-methylene-5,6,7,8-tetrahydrofolate + 3-methyl-2-oxobutanoate + H2O = 2-dehydropantoate + (6S)-5,6,7,8-tetrahydrofolate [RHEA:11824]
Step 2 of 2: 2-dehydropantoate 2-reductase (EC 1.1.1.169). Genes: FW781_18885 (A0A5D8ZM02)
  (R)-pantoate + NADP(+) = 2-dehydropantoate + NADPH + H(+) [RHEA:16233]

Sub-pathway: beta-alanine from L-aspartate
Step 1 of 1: aspartate 1-decarboxylase (EC 4.1.1.11). Genes: panD (FW781_07955, A0A5D9A027)
  L-aspartate + H(+) = beta-alanine + CO2 [RHEA:19497]

Sub-pathway: (R)-pantothenate from (R)-pantoate and beta-alanine
Step 1 of 1: pantoate--beta-alanine ligase (AMP-forming) (EC 6.3.2.1). Genes: panC (FW781_16440, A0A5D8ZH29)
  (R)-pantoate + beta-alanine + ATP = (R)-pantothenate + AMP + diphosphate + H(+) [RHEA:10912]
